# Protein homeostasis > protein quality control > ER Quality Control (ERQC) machinery > calnexin/calreticulin chaperone system > CNX-CRT cycle > lectin chaperone (CNX)

Organism: Musa acuminata
Source: MapMan bin assignment (PLAZA 5.0)

Genes assigned to this bin (4):
Ma03_g02260, Ma06_g13280, Ma10_g17390, Ma10_g17400

Identifier: 19.1.1.1.1.1
Parent bin: Protein homeostasis > protein quality control > ER Quality Control (ERQC) machinery > calnexin/calreticulin chaperone system > CNX-CRT cycle
